# Cysteine and methionine metabolism - Acidithiobacillus sibiricus A1
KEGG pathway asib00270
Organism: Acidithiobacillus sibiricus A1 (Prokaryotes > Bacteria > other Pseudomonadota > Acidithiobacillales)
Projected from a reference pathway through KEGG orthologs, so not all of it need apply to this organism.
Only part of this genome's gene assignments is listed here.
Class: Metabolism > Amino acid metabolism

Cysteine and methionine are sulfur-containing amino acids. Cysteine is synthesized from serine through different pathways in different organism groups. In bacteria and plants, cysteine is converted from serine (via acetylserine) by transfer of hydrogen sulfide. In animals, methionine-derived homocysteine is used as sulfur source and its condensation product with serine (cystathionine) is converted to cysteine. Cysteine is metabolized to pyruvate in multiple routes. Methionine is an essential amino acid, which animals cannot synthesize. In bacteria and plants, methionine is synthesized from aspartate. S-Adenosylmethionine (SAM), synthesized from methionine and ATP, is a methyl group donor in many important transfer reactions including DNA methylation for regulation of gene expression. SAM may also be used to regenerate methionine in the methionine salvage pathway.

Reactions:
- L-Methionine => S-Adenosyl-L-methionine. Orthophosphate + Diphosphate + S-Adenosyl-L-methionine <=> ATP + L-Methionine + H2O (R00177, EC 2.5.1.6). Catalysed by S-adenosylmethionine synthetase: metK (R4T48_11015).
- L-Homocysteine => L-Methionine. 5-Methyltetrahydropteroyltri-L-glutamate + L-Homocysteine <=> Tetrahydropteroyltri-L-glutamate + L-Methionine (R04405, EC 2.1.1.14). Catalysed by 5-methyltetrahydropteroyltriglutamate--homocysteine methyltransferase: metE (R4T48_07130).
- (S)-2-Aminobutanoate => gamma-L-Glutamyl-L-2-aminobutyrate. ATP + L-Glutamate + (S)-2-Aminobutanoate <=> ADP + Orthophosphate + gamma-L-Glutamyl-L-2-aminobutyrate (R10993, EC 6.3.2.2). Catalysed by glutamate---cysteine ligase: gshA (R4T48_08380).
